MapMan bin: Cell wall organisation > lignin > monolignol conjugation and polymerization
Species: Ananas comosus
Database: MapMan bin assignment (PLAZA 5.0)
Identifier: 21.6.2
Parent bin: Cell wall organisation > lignin
Child terms with annotated genes: Cell wall organisation > lignin > monolignol conjugation and polymerization > p-coumaroyl-CoA:monolignol transferase (PMT) (1); Cell wall organisation > lignin > monolignol conjugation and polymerization > lignin laccase (5); Cell wall organisation > lignin > monolignol conjugation and polymerization > lignin peroxidase (4)

Cell wall organisation > lignin > monolignol conjugation and polymerization > p-coumaroyl-CoA:monolignol transferase (PMT) (1):
LOC109708904

Cell wall organisation > lignin > monolignol conjugation and polymerization > lignin laccase (5):
LOC109708654, Aco015448, LOC109728181, Aco014114, Aco016825

Cell wall organisation > lignin > monolignol conjugation and polymerization > lignin peroxidase (4):
- LOC109717019 (peroxidase 72-like)
- LOC109716510 (peroxidase 9-like)
- Aco020332
- Aco021127
